Protein translocation > nucleus > nucleocytoplasmic transport > nuclear pore complex (NPC) > inner ring
Carica papaya, MapMan bin assignment (PLAZA 5.0)

Identifier: 23.5.1.1.2
Parent bin: Protein translocation > nucleus > nucleocytoplasmic transport > nuclear pore complex (NPC)
Child terms with annotated genes: Protein translocation > nucleus > nucleocytoplasmic transport > nuclear pore complex (NPC) > inner ring > scaffold nucleoporin (NUP188) (2); Protein translocation > nucleus > nucleocytoplasmic transport > nuclear pore complex (NPC) > inner ring > scaffold nucleoporin (NUP155) (1); Protein translocation > nucleus > nucleocytoplasmic transport > nuclear pore complex (NPC) > inner ring > scaffold nucleoporin (CPR5) (1)

Protein translocation > nucleus > nucleocytoplasmic transport > nuclear pore complex (NPC) > inner ring > scaffold nucleoporin (NUP188) (2):
- Cpa.g.sc37.188
- Cpa.g.sc37.187

Protein translocation > nucleus > nucleocytoplasmic transport > nuclear pore complex (NPC) > inner ring > scaffold nucleoporin (NUP155) (1):
Cpa.g.sc2.194

Protein translocation > nucleus > nucleocytoplasmic transport > nuclear pore complex (NPC) > inner ring > scaffold nucleoporin (CPR5) (1):
- Cpa.g.sc196.3
